# Ribosome - Enoplosus armatus (old wife)
KEGG pathway earm03010
Organism: Enoplosus armatus (old wife) (Eukaryotes > Animals > Fishes > other Teleostei)
Genes are placed on KEGG's reference pathway by orthology. The organism may not use every step.
Only part of this genome's gene assignments is listed here.
Class: Genetic Information Processing > Translation

## Genes
mrpl10 (139302938): large subunit ribosomal protein L10 [K02864]
rpl10a (139289076): large subunit ribosomal protein L10Ae [K02865]
rpl10 (139288788): large subunit ribosomal protein L10e [K02866]
mrpl11 (139291475): large subunit ribosomal protein L11 [K02867]
rpl11 (139298702): large subunit ribosomal protein L11e [K02868]
rpl12 (139307485): large subunit ribosomal protein L12e [K02870]
mrpl13 (139290369): large ribosomal subunit protein uL13m [K02871]
rpl13 (139302910): large subunit ribosomal protein L13e [K02873]
mrpl14 (139294472): large subunit ribosomal protein L14 [K02874]
rpl14 (139298861): large subunit ribosomal protein L14e [K02875]
mrpl15 (139304409): large subunit ribosomal protein L15 [K02876]
rpl15 (139298945): large subunit ribosomal protein L15e [K02877]
mrpl16 (139286963): large subunit ribosomal protein L16 [K02878]
mrpl18 (139291261): large subunit ribosomal protein L18 [K02881]
rpl18a (139304942): large subunit ribosomal protein L18Ae [K02882]
rpl18 (139290007): large subunit ribosomal protein L18e [K02883]
rpl19 (139299744): large subunit ribosomal protein L19e [K02885]
139303053: large subunit ribosomal protein L19e [K02885]
mrpl20 (139283030): large subunit ribosomal protein L20 [K02887]
mrpl21 (139300632): large subunit ribosomal protein L21 [K02888]
rpl21 (139304222): large subunit ribosomal protein L21e [K02889]
rpl22 (139282580): large subunit ribosomal protein L22e [K02891]
139288720: large subunit ribosomal protein L22e [K02891]
rpl22l1 (139304139): large subunit ribosomal protein L22e [K02891]
mrpl23 (139286739): large subunit ribosomal protein L23 [K02892]
rpl23a (139295739): large subunit ribosomal protein L23Ae [K02893]
rpl23 (139299642): large subunit ribosomal protein L23e [K02894]
mrpl24 (139299069): large subunit ribosomal protein L24 [K02895]
rsl24d1 (139286598): large subunit ribosomal protein L24e [K02896]
rpl24 (139292136): large subunit ribosomal protein L24e [K02896]
rpl26 (139291086): large subunit ribosomal protein L26e [K02898]
mrpl27 (139303524): large subunit ribosomal protein L27 [K02899]
rpl27a (139286474): large subunit ribosomal protein L27Ae [K02900]
rpl27 (139299840): large subunit ribosomal protein L27e [K02901]
mrpl28 (139285633): large subunit ribosomal protein L28 [K02902]
rpl28 (139301218): large subunit ribosomal protein L28e [K02903]
mrpl3 (139299007): large subunit ribosomal protein L3 [K02906]
mrpl30 (139292731): large subunit ribosomal protein L30 [K02907]
rpl30 (139298833): large subunit ribosomal protein L30e [K02908]
rpl31 (139306677): large subunit ribosomal protein L31e [K02910]
mrpl33 (139297549): large subunit ribosomal protein L33 [K02913]
mrpl34 (139296102): large subunit ribosomal protein L34 [K02914]
rpl34 (139305856): large subunit ribosomal protein L34e [K02915]
rpl35a (139285208): large subunit ribosomal protein L35Ae [K02917]
rpl35 (139284119): large subunit ribosomal protein L35e [K02918]
rpl36 (139287428): large subunit ribosomal protein L36e [K02920]
rpl37 (139301147): large subunit ribosomal protein L37e [K02922]
rpl39 (139291191): large subunit ribosomal protein L39e [K02924]
rpl3 (139299795): large subunit ribosomal protein L3e [K02925]
139299995: large subunit ribosomal protein L3e [K02925]
uba52 (139287274): ubiquitin-large subunit ribosomal protein L40e [K02927]
rpl4 (139286655): large subunit ribosomal protein L4e [K02930]
rpl6 (139283895): large subunit ribosomal protein L6e [K02934]
mrpl12 (139300485): large subunit ribosomal protein L7/L12 [K02935]
rpl7a (139301803): large subunit ribosomal protein L7Ae [K02936]
rpl8 (139292158): large subunit ribosomal protein L8e [K02938]
mrpl9 (139299238): large subunit ribosomal protein L9 [K02939]
rpl9 (139294071): large subunit ribosomal protein L9e [K02940]
rplp0 (139282721): large subunit ribosomal protein LP0 [K02941]
rplp1 (139298785): large subunit ribosomal protein LP1 [K02942]
rplp2a (139282546): large subunit ribosomal protein LP2 [K02943]
139305599: large subunit ribosomal protein LP2 [K02943]
rps10 (139282715): small subunit ribosomal protein S10e [K02947]
rps11 (139299768): small subunit ribosomal protein S11e [K02949]
mrps12 (139290625): small subunit ribosomal protein S12 [K02950]
rps12 (139302050): small subunit ribosomal protein S12e [K02951]
rps14 (139295057): small subunit ribosomal protein S14e [K02955]
rps15a (139295624): small subunit ribosomal protein S15Ae [K02957]
rps15 (139296283): small subunit ribosomal protein S15e [K02958]
mrps16 (139283163): small subunit ribosomal protein S16 [K02959]
rps16 (139304917): small subunit ribosomal protein S16e [K02960]
mrps17 (139295682): small subunit ribosomal protein S17 [K02961]
mrps18c (139301158): small subunit ribosomal protein S18 [K02963]
mrps18a (139302315): small subunit ribosomal protein S18 [K02963]
rps18 (139298770): small subunit ribosomal protein S18e [K02964]
rps19 (139289955): small subunit ribosomal protein S19e [K02966]
139298981: small subunit ribosomal protein S19e [K02966]
mrps2 (139301561): small subunit ribosomal protein S2 [K02967]
rps20 (139304150): small subunit ribosomal protein S20e [K02969]
mrps21 (139299068): small subunit ribosomal protein S21 [K02970]
rps21 (139289017): small subunit ribosomal protein S21e [K02971]
rps23 (139282706): small subunit ribosomal protein S23e [K02973]
rps24 (139294029): small subunit ribosomal protein S24e [K02974]
139282656: small subunit ribosomal protein S26e [K02976]
rps27a (139294194): ubiquitin-small subunit ribosomal protein S27Ae [K02977]
rps27l (139286007): small subunit ribosomal protein S27e [K02978]
139287388: small subunit ribosomal protein S27e [K02978]
rps27.2 (139289730): small subunit ribosomal protein S27e [K02978]
rps27.1 (139298586): small subunit ribosomal protein S27e [K02978]
rps28 (139296763): small subunit ribosomal protein S28e [K02979]
rps29 (139302251): small subunit ribosomal protein S29e [K02980]
rps2 (139300431): small subunit ribosomal protein S2e [K02981]
faua (139302071): small subunit ribosomal protein S30e [K02983]
rps3a (139291689): small subunit ribosomal protein S3Ae [K02984]
rps4x (139305896): small subunit ribosomal protein S4e [K02987]
mrps5 (139294243): small subunit ribosomal protein S5 [K02988]
mrps6 (139294524): small subunit ribosomal protein S6 [K02990]
rps6 (139295794): small subunit ribosomal protein S6e [K02991]
mrps7 (139299853): small subunit ribosomal protein S7 [K02992]
rps7 (139302175): small subunit ribosomal protein S7e [K02993]
rps8a (139296139): small subunit ribosomal protein S8e [K02995]
mrps9 (139306808): small subunit ribosomal protein S9 [K02996]
rps9 (139290475): small subunit ribosomal protein S9e [K02997]
rpsa (139300253): small subunit ribosomal protein SAe [K02998]
rack1 (139291140): guanine nucleotide-binding protein subunit beta-2-like 1 protein [K14753]
mrps23 (139285694): small subunit ribosomal protein S23 [K17402]
mrps25 (139289210): small subunit ribosomal protein S25 [K17404]
mrps26 (139297662): small subunit ribosomal protein S26 [K17405]
dap3 (139290595): small subunit ribosomal protein S29 [K17408]
mrps30 (139284531): small subunit ribosomal protein S30 [K17409]
mrps31 (139295612): small subunit ribosomal protein S31 [K17410]
mrps33 (139305101): small subunit ribosomal protein S33 [K17411]
mrps34 (139299623): small subunit ribosomal protein S34 [K17412]
mrps35 (139286749): small subunit ribosomal protein S35 [K17413]
kgd4 (139284082): small subunit ribosomal protein S36 [K17414]
mrpl37 (139296830): large subunit ribosomal protein L37 [K17418]
mrpl38 (139303255): large subunit ribosomal protein L38 [K17419]
mrpl39 (139306450): large subunit ribosomal protein L39 [K17420]
mrpl41 (139284014): large subunit ribosomal protein L41 [K17422]
mrpl42 (139304945): large subunit ribosomal protein L42 [K17423]
mrpl43 (139303024): large subunit ribosomal protein L43 [K17424]
mrpl44 (139285722): large subunit ribosomal protein L44 [K17425; EC 3.1.26.-]
mrpl46 (139288136): large subunit ribosomal protein L46 [K17427]
mrpl49 (139289323): large subunit ribosomal protein L49 [K17430]
mrpl54 (139288100): large subunit ribosomal protein L54 [K17435]
mrpl55 (139288054): large subunit ribosomal protein L55 [K17436]
ptcd3 (139291319): pentatricopeptide repeat domain-containing protein 3 (small subunit ribosomal protein S39) [K17659]
